# Propanoate metabolism - Enterobacter quasiroggenkampii
KEGG pathway equ00640
Organism: Enterobacter quasiroggenkampii (Prokaryotes > Bacteria > Enterobacteria > Enterobacter)
Derived from the reference map by orthology, which does not show that the pathway is active here.
Class: Metabolism > Carbohydrate metabolism

## Reactions
- Propenoyl-CoA <=> 3-Hydroxypropionyl-CoA. 3-Hydroxypropionyl-CoA <=> Propenoyl-CoA + H2O (R03045, EC 4.2.1.17). Catalysed by enoyl-CoA hydratase: OM418_10190; 3-hydroxyacyl-CoA dehydrogenase / enoyl-CoA hydratase / 3-hydroxybutyryl-CoA epimerase: fadJ (OM418_15585); 3-hydroxyacyl-CoA dehydrogenase / enoyl-CoA hydratase / 3-hydroxybutyryl-CoA epimerase / enoyl-CoA isomerase: fadB (OM418_21190).
- 3-Oxopropanoate => Acetyl-CoA. 3-Oxopropanoate + CoA + NAD+ <=> Acetyl-CoA + CO2 + NADH + H+ (R00705, EC 1.2.1.18, 1.2.1.27). Catalysed by malonate-semialdehyde dehydrogenase (acetylating) / methylmalonate-semialdehyde dehydrogenase: OM418_16245.
- 3-Oxopropanoate => Acetyl-CoA. 3-Oxopropanoate + CoA + NADP+ <=> Acetyl-CoA + CO2 + NADPH + H+ (R00706, EC 1.2.1.18). Catalysed by malonate-semialdehyde dehydrogenase (acetylating) / methylmalonate-semialdehyde dehydrogenase: OM418_16245.
- (Z)-But-2-ene-1,2,3-tricarboxylate <=> (2S,3R)-3-Hydroxybutane-1,2,3-tricarboxylate. (2S,3R)-3-Hydroxybutane-1,2,3-tricarboxylate <=> (Z)-But-2-ene-1,2,3-tricarboxylate + H2O (R04425, EC 4.2.1.99). Catalysed by aconitate hydratase 2 / 2-methylisocitrate dehydratase: acnB (OM418_03740); aconitate hydratase A / 2-methylisocitrate dehydratase: acnA (OM418_12265).
- (2S,3R)-3-Hydroxybutane-1,2,3-tricarboxylate <=> Succinate. (2S,3R)-3-Hydroxybutane-1,2,3-tricarboxylate <=> Pyruvate + Succinate (R00409, EC 4.1.3.30). Catalysed by isocitrate/methylisocitrate lyase: aceA (OM418_01145).
- Propanoyl-CoA <=> Propionyladenylate. Propionyladenylate + CoA <=> AMP + Propanoyl-CoA (R00926, EC 6.2.1.1). Catalysed by acetyl-CoA synthetase: acs (OM418_01615).
- Propionyladenylate <=> Propanoate. ATP + Propanoate <=> Diphosphate + Propionyladenylate (R01354, EC 6.2.1.1). Catalysed by acetyl-CoA synthetase: acs.
- Propanoyl phosphate <=> Propanoyl-CoA. Propanoyl-CoA + Orthophosphate <=> Propanoyl phosphate + CoA (R00921, EC 2.3.1.8). Catalysed by phosphate acetyltransferase: pta (OM418_15380).
- 2-Oxobutanoate <=> Propanoyl-CoA. 2-Oxobutanoate + CoA <=> Propanoyl-CoA + Formate (R06987, EC 2.3.1.54). Catalysed by formate C-acetyltransferase: pflB (OM418_07235), pflB (OM418_19375).
- Enzyme N6-(dihydrolipoyl)lysine => Enzyme N6-(lipoyl)lysine. Enzyme N6-(dihydrolipoyl)lysine + NAD+ <=> Enzyme N6-(lipoyl)lysine + NADH + H+ (R07618, EC 1.8.1.4). Catalysed by dihydrolipoyl dehydrogenase: lpdA (OM418_03715).
- Propanoate <=> Propanoyl phosphate. ATP + Propanoate <=> ADP + Propanoyl phosphate (R01353, EC 2.7.2.1, 2.7.2.15). Catalysed by acetate kinase: ackA (OM418_15375); propionate kinase: tdcD (OM418_19380).
- Propenoyl-CoA => Propanoyl-CoA. Propanoyl-CoA + NADP+ <=> Propenoyl-CoA + NADPH + H+ (R00919, EC 1.3.1.-). Catalysed by acrylyl-CoA reductase (NADPH): OM418_20040.
- beta-Alanine <=> 3-Oxopropanoate. beta-Alanine + 2-Oxoglutarate <=> 3-Oxopropanoate + L-Glutamate (R00908, EC 2.6.1.19). Catalysed by 4-aminobutyrate aminotransferase: OM418_01340, puuE (OM418_09750).
- Acetyl-CoA => Malonyl-CoA. ATP + Acetyl-CoA + HCO3- <=> ADP + Orthophosphate + Malonyl-CoA (R00742, EC 6.4.1.2). Catalysed by acetyl-CoA carboxylase, biotin carboxylase subunit: accC (OM418_20065); acetyl-CoA carboxylase carboxyl transferase subunit alpha: accA (OM418_04025); acetyl-CoA carboxylase carboxyl transferase subunit beta: accD (OM418_15500); acetyl-CoA carboxylase biotin carboxyl carrier protein: accB (OM418_20060).
- (S)-Methylmalonate semialdehyde => Propanoyl-CoA. (S)-Methylmalonate semialdehyde + CoA + NAD+ <=> Propanoyl-CoA + CO2 + NADH + H+ (R00935, EC 1.2.1.27). Catalysed by malonate-semialdehyde dehydrogenase (acetylating) / methylmalonate-semialdehyde dehydrogenase: OM418_16245.
- Succinate <=> Succinyl-CoA. ATP + Succinate + CoA <=> ADP + Orthophosphate + Succinyl-CoA (R00405, EC 6.2.1.5). Catalysed by succinyl-CoA synthetase alpha subunit: sucD (OM418_06175); succinyl-CoA synthetase beta subunit: sucC (OM418_06170).
- Glycerone phosphate => Methylglyoxal. Glycerone phosphate <=> Methylglyoxal + Orthophosphate (R01016, EC 4.2.3.3). Catalysed by methylglyoxal synthase: mgsA (OM418_07495).
- Methylglyoxal => Hydroxyacetone. Methylglyoxal + NADPH + H+ <=> Hydroxyacetone + NADP+ (R02528, EC 1.1.1.-). Catalysed by NADP-dependent alcohol dehydrogenase: yqhD (OM418_18710).
- Hydroxyacetone => Propane-1,2-diol. Propane-1,2-diol + NAD+ <=> Hydroxyacetone + NADH + H+ (R10717, EC 1.1.1.6). Catalysed by glycerol dehydrogenase: OM418_21670.
- (S)-Lactaldehyde <=> Methylglyoxal. (S)-Lactaldehyde + NAD+ <=> Methylglyoxal + NADH + H+ (R10715, EC 1.1.1.6). Catalysed by glycerol dehydrogenase: OM418_21670.

## Compounds on the reference map, across all species
Acetyl-CoA; Oxaloacetate; Succinate; Thiamin diphosphate; Malonyl-CoA; Succinyl-CoA; beta-Alanine; Propanoyl-CoA; 2-Oxobutanoate; Glycerone phosphate; Propanoate; (S)-Lactate; 3-Oxopropanoate; (S)-Lactaldehyde; Propanal; Acrylic acid; Methylglyoxal; Propane-1,2-diol; (S)-Methylmalonyl-CoA; Propynoate; Lactoyl-CoA; Propenoyl-CoA; 3-Hydroxypropanoate; (R)-Methylmalonyl-CoA; Methylmalonate; 2-Methylcitrate; beta-Alanyl-CoA; Propanoyl phosphate; (Z)-But-2-ene-1,2,3-tricarboxylate; (2S,3R)-3-Hydroxybutane-1,2,3-tricarboxylate; Hydroxyacetone; 3-Hydroxypropionyl-CoA; Propane-1-ol; Propionyladenylate; 2-Hydroxybutanoic acid; 3-Oxopropionyl-CoA; (S)-Methylmalonate semialdehyde; Enzyme N6-(lipoyl)lysine; Enzyme N6-(dihydrolipoyl)lysine; 2-(alpha-Hydroxypropyl)thiamine diphosphate; Enzyme N6-(S-propyldihydrolipoyl)lysine; 2-Methyl-trans-aconitate

## Related pathways
- Glycolysis / Gluconeogenesis; Citrate cycle (TCA cycle); Glycine, serine and threonine metabolism; Cysteine and methionine metabolism; Valine, leucine and isoleucine degradation; beta-Alanine metabolism; Pyruvate metabolism; C5-Branched dibasic acid metabolism; Pantothenate and CoA biosynthesis
